L-tryptophan biosynthesis in Naumovozyma castellii

Class: Amino-acid biosynthesis. Proteins placed by automatic annotation (unreviewed entries).

Sub-pathway: L-tryptophan from chorismate
Step 3 of 5: phosphoribosylanthranilate isomerase (EC 5.3.1.24). Genes: NCAS0E01400 (NCAS_0E01400, G0VFE4)
  N-(5-phospho-beta-D-ribosyl)anthranilate = 1-(2-carboxyphenylamino)-1-deoxy-D-ribulose 5-phosphate [RHEA:21540]
Step 4 of 5: indole-3-glycerol-phosphate synthase (EC 4.1.1.48); anthranilate synthase (EC 4.1.3.27). Genes: NCAS0G03560 (NCAS_0G03560, G0VHD7)
  1-(2-carboxyphenylamino)-1-deoxy-D-ribulose 5-phosphate + H(+) = (1S,2R)-1-C-(indol-3-yl)glycerol 3-phosphate + CO2 + H2O [RHEA:23476]
  chorismate + L-glutamine = anthranilate + pyruvate + L-glutamate + H(+) [RHEA:21732]
Step 5 of 5: tryptophan synthase (EC 4.2.1.20). Genes: NCAS0C05520 (NCAS_0C05520, G0VDI0)
  (1S,2R)-1-C-(indol-3-yl)glycerol 3-phosphate + L-serine = D-glyceraldehyde 3-phosphate + L-tryptophan + H2O [RHEA:10532]

Not placed at a step:
Other members. Genes: NCAS0A14300 (NCAS_0A14300, G0V938)
